UDP-α-D-galactose biosynthesis

Organism: Zea mays Oh43
Source: MaizeGDB_E2P2_Oh43 E2P2 pathway table (computationally predicted pathway/genome database)

Identifier: PWY-7344
Synonyms: UDP-D-galactose biosynthesis
Pathway class: UDP-sugar Biosynthesis
Linked pathways: UDP-α-D-glucose -> UDP-α-D-glucose biosynthesis I
Evidence in the reference record: experimental

Summary (from the reference record of this pathway):
UDP-α-D-galactose is the activated form of D-galactopyranose. While it is often produced as an intermediate of galactose catabolism (see D-galactose degradation I (Leloir pathway)), this nucleotide sugar is also involved in the production of many types of polysaccharides, glycans, and glycoconjugates in both prokaryotes and eukaryotes. In prokaryotes, UDP-α-D-galactose is a common precursor for O-antigens and S-layer polysaccharides (see superpathway of UDP-glucose-derived O-antigen building blocks biosynthesis), protein glycosylation (see for example protein O-glycosylation (bacterial)) and cell wall polymers (see mycolyl-arabinogalactan-peptidoglycan complex biosynthesis). A few examples for eukaryotic polysaccharides whose biosynthesis requires UDP-α-D-galactose include xyloglucans (xyloglucan biosynthesis), glycolipids (galactolipid biosynthesis I), glycosaminoglycans (glycosaminoglycan-protein linkage region biosynthesis), glycoalkaloids (α-solanine/α-chaconine biosynthesis), fagopyritols (A series fagopyritols biosynthesis) and saponins (soybean saponin I biosynthesis).

Steps:
1. UDP-α-D-glucose <=> UDP-α-D-galactose (EC 5.1.3.2; UDPGLUCEPIM-RXN)
   enzyme: UDP-glucose 4-epimerase, encoded by Zm00039ab017420, Zm00039ab043240, Zm00039ab098430, Zm00039ab312430, Zm00039ab316180, Zm00039ab325940

Genes (6): Zm00039ab017420, Zm00039ab043240, Zm00039ab098430, Zm00039ab312430, Zm00039ab316180, Zm00039ab325940
